EMBL GEMs Lysobacter spongiicola DSM 21749: 4 hydroxyphenylacetate catabolism
Organism: Lysobacter spongiicola DSM 21749
6 reactions and 2 genes.
The model file names no subsystems; reactions are grouped by the subsystem or pathway that their identifiers have in BiGG, VMH, KEGG or MetaCyc, so a group may be only a fragment of its pathway.

1. 4 hydroxyphenylacetate 3 monooxygenase FADH2 (4HOXPACMOF), EC 1.14.14.9
   Flavin adenine dinucleotide reduced + O2 + 4-Hydroxyphenylacetate => Flavin adenine dinucleotide oxidized + H2O + 3-4-Dihydroxyphenylacetate  (cytosol)

2. 3 4 dihydroxyphenylacetate 2 3 dioxygenase (DHPDO), EC 1.13.11.15
   O2 + 3-4-Dihydroxyphenylacetate => H+ + 2-Hydroxy-5-carboxymethylmuconate-Semialdehyde  (cytosol)

3. 4 carboxy 2 hydroxymuconate 6 semialdehyde dehydrogenase (CMCMSAD), EC 1.2.1.60
   H2O + Nicotinamide adenine dinucleotide + 2-Hydroxy-5-carboxymethylmuconate-Semialdehyde => 2 H+ + Nicotinamide adenine dinucleotide - reduced + 5-Carboxymethyl-2-hydroxymuconate  (cytosol)
   Genes: WP_078757000.1

4. 5 carboxy 2 oxohept 3 enedioate decarboxylation (OPTCCL)
   H+ + 5-Carboxy-2-oxohept-3-enedioate => CO2 + 2-Hydroxyhepta-2-4-dienedioate  (cytosol)
   Genes: WP_078759007.1

5. 2hh24dd hydratase (2HH24DDH)
   H2O + 2-Hydroxyhepta-2-4-dienedioate => 4-Hydroxy-2-ketopimelate  (cytosol)

6. 4h2kpi Lyase (4H2KPILY), EC 4.1.2.52
   4-Hydroxy-2-ketopimelate => Pyruvate + Succinic semialdehyde  (cytosol)